# Vesicle trafficking > post-Golgi trafficking > vesicle tethering > RAB5-RAB7-dependent pathway > MON1-CCZ1 RAB7 nucleotide exchange factor complex > component CCZ1

Organism: Chara braunii
Source: MapMan bin assignment (PLAZA 5.0)

Genes assigned to this bin (2):
- CBR_g31091
- CBR_g31097

Identifier: 22.3.4.5.5.2
Parent bin: Vesicle trafficking > post-Golgi trafficking > vesicle tethering > RAB5-RAB7-dependent pathway > MON1-CCZ1 RAB7 nucleotide exchange factor complex
